3-deoxy-D-manno-octulosonate biosynthesis in Paraburkholderia lycopersici

Class: Carbohydrate biosynthesis. Proteins placed by automatic annotation (unreviewed entries).

Sub-pathway: 3-deoxy-D-manno-octulosonate from D-ribulose 5-phosphate
Step 2 of 3: 3-deoxy-8-phosphooctulonate synthase (EC 2.5.1.55). Genes: kdsA (SAMN05421548_103206, A0A1G6HZQ5)
  D-arabinose 5-phosphate + phosphoenolpyruvate + H2O = 3-deoxy-alpha-D-manno-2-octulosonate-8-phosphate + phosphate [RHEA:14053]
